# Carbohydrate metabolism > gluconeogenesis > pyruvate orthophosphate dikinase activity > regulatory pyruvate orthophosphate dikinase kinase

Organism: Vanilla planifolia
Source: MapMan bin assignment (PLAZA 5.0)

Genes assigned to this bin (2):
- HPP92_010083
- HPP92_010092

Identifier: 3.10.2.2
Parent bin: Carbohydrate metabolism > gluconeogenesis > pyruvate orthophosphate dikinase activity
